A KEGG organism pathway
Organism: Staphylococcus lloydii (Prokaryotes > Bacteria > Bacilli > Staphylococcus)
The steps and any description are KEGG's general ones. This genome's genes are matched to them by orthology.

## Genes
  ISP08_01995: amino acid ABC transporter substrate-binding protein [K02424]
  rpoD (ISP08_06425): RNA polymerase sigma factor RpoD [K03086]

The pathway described above: Flagellar assembly - Staphylococcus lloydii
KEGG pathway sllo02040
Class: Cellular Processes > Cell motility
